A KEGG organism pathway
Organism: Ehrlichia ruminantium Welgevonden (France) (Prokaryotes > Bacteria > Alphaproteobacteria > Ehrlichia)
Genes are placed on KEGG's reference pathway by orthology. The organism may not use every step.

[Reactions]
  L-Glutamate <=> Ammonia + 2-Oxoglutarate. L-Glutamate + NAD+ + H2O <=> 2-Oxoglutarate + Ammonia + NADH + H+ (R00243, EC 1.4.1.2). Catalysed by glutamate dehydrogenase: ERWE_CDS_03300.
  L-Glutamate => L-Glutamine. ATP + L-Glutamate + Ammonia <=> ADP + Orthophosphate + L-Glutamine (R00253, EC 6.3.1.2). Catalysed by glutamine synthetase: glnA (ERWE_CDS_00520), ERWE_CDS_01440.
  L-Glutamine => Ammonia + L-Glutamate. L-Glutamine + H2O <=> L-Glutamate + Ammonia (R00256, EC 3.5.1.2, 6.3.5.5). Catalysed by carbamoyl-phosphate synthase large subunit: carB (ERWE_CDS_06620); carbamoyl-phosphate synthase small subunit: carA (ERWE_CDS_05420); phosphoribosylformylglycinamidine synthase subunit PurQ / glutaminase: purQ (ERWE_CDS_06760).
  L-Glutamine => Carbamoyl phosphate. 2 ATP + L-Glutamine + HCO3- + H2O <=> 2 ADP + Orthophosphate + L-Glutamate + Carbamoyl phosphate (R00575, EC 6.3.5.5). Catalysed by carbamoyl-phosphate synthase large subunit: carB; carbamoyl-phosphate synthase small subunit: carA.
  L-Glutamine => 5-Phosphoribosylamine. 5-Phosphoribosylamine + Diphosphate + L-Glutamate <=> L-Glutamine + 5-Phospho-alpha-D-ribose 1-diphosphate + H2O (R01072, EC 2.4.2.14). Catalysed by amidophosphoribosyltransferase: purF (ERWE_CDS_00860).
  (S)-1-Pyrroline-5-carboxylate <=> L-Glutamate. (S)-1-Pyrroline-5-carboxylate + NAD+ + 2 H2O <=> L-Glutamate + NADH + H+ (R00707, EC 1.2.1.88). Catalysed by RHH-type transcriptional regulator, proline utilization regulon repressor / proline dehydrogenase / delta 1-pyrroline-5-carboxylate dehydrogenase: putA (ERWE_CDS_03970).
  (S)-1-Pyrroline-5-carboxylate <=> L-Glutamate. (S)-1-Pyrroline-5-carboxylate + NADP+ + 2 H2O <=> L-Glutamate + NADPH + H+ (R00708, EC 1.2.1.88). Catalysed by RHH-type transcriptional regulator, proline utilization regulon repressor / proline dehydrogenase / delta 1-pyrroline-5-carboxylate dehydrogenase: putA.
  L-Aspartate <=> Oxaloacetate. L-Aspartate + 2-Oxoglutarate <=> Oxaloacetate + L-Glutamate (R00355, EC 2.6.1.1). Catalysed by aspartate aminotransferase: aatA (ERWE_CDS_03560).
  L-Aspartate => N6-(1,2-Dicarboxyethyl)-AMP. GTP + IMP + L-Aspartate <=> GDP + Orthophosphate + N6-(1,2-Dicarboxyethyl)-AMP (R01135, EC 6.3.4.4). Catalysed by adenylosuccinate synthase: purA (ERWE_CDS_05900).
  N6-(1,2-Dicarboxyethyl)-AMP => Fumarate. N6-(1,2-Dicarboxyethyl)-AMP <=> Fumarate + AMP (R01083, EC 4.3.2.2). Catalysed by adenylosuccinate lyase: purB (ERWE_CDS_02500).
  L-Aspartate => N-Carbamoyl-L-aspartate. Carbamoyl phosphate + L-Aspartate <=> Orthophosphate + N-Carbamoyl-L-aspartate (R01397, EC 2.1.3.2). Catalysed by aspartate carbamoyltransferase catalytic subunit: pyrB (ERWE_CDS_04420).
  L-Aspartate => N-(L-Arginino)succinate. ATP + L-Citrulline + L-Aspartate <=> AMP + Diphosphate + N-(L-Arginino)succinate (R01954, EC 6.3.4.5). Catalysed by argininosuccinate synthase: argG (ERWE_CDS_03890).
  N-(L-Arginino)succinate => Fumarate. N-(L-Arginino)succinate <=> Fumarate + L-Arginine (R01086, EC 4.3.2.1). Catalysed by argininosuccinate lyase: argH (ERWE_CDS_01820).

The pathway described above: Alanine, aspartate and glutamate metabolism - Ehrlichia ruminantium Welgevonden (France)
KEGG pathway erw00250
Class: Metabolism > Amino acid metabolism
